Ribosome - Zea mays (maize) (part 3 of 4)
KEGG pathway zma03010
Organism: Zea mays (maize) (Eukaryotes > Plants > Monocots > Grass family)
The steps and any description are KEGG's general ones. This genome's genes are matched to them by orthology.

Genes:
118474029: 28S ribosomal RNA [K01982]
118474030: 5.8S ribosomal RNA [K01986]
118474031: 5.8S ribosomal RNA [K01986]
118474058: 5.8S ribosomal RNA [K01986]
118474059: 5.8S ribosomal RNA [K01986]
118474060: 5.8S ribosomal RNA [K01986]
118474061: 5.8S ribosomal RNA [K01986]
118474062: 5.8S ribosomal RNA [K01986]
118474063: 18S ribosomal RNA [K01979]
118474064: 18S ribosomal RNA [K01979]
118474065: 18S ribosomal RNA [K01979]
118474066: 18S ribosomal RNA [K01979]
118474067: 18S ribosomal RNA [K01979]
118474068: 18S ribosomal RNA [K01979]
118474069: 5.8S ribosomal RNA [K01986]
118474070: 18S ribosomal RNA [K01979]
118474071: 18S ribosomal RNA [K01979]
118474072: 18S ribosomal RNA [K01979]
118474073: 28S ribosomal RNA [K01982]
118474074: 28S ribosomal RNA [K01982]
118474075: 28S ribosomal RNA [K01982]
118474076: 28S ribosomal RNA [K01982]
118474077: 28S ribosomal RNA [K01982]
118474078: 28S ribosomal RNA [K01982]
118474079: 28S ribosomal RNA [K01982]
118474080: 5.8S ribosomal RNA [K01986]
118474081: 28S ribosomal RNA [K01982]
118474082: 28S ribosomal RNA [K01982]
118474084: 5.8S ribosomal RNA [K01986]
118474085: 5.8S ribosomal RNA [K01986]
118474086: 5.8S ribosomal RNA [K01986]
118474087: 5.8S ribosomal RNA [K01986]
118474088: 5.8S ribosomal RNA [K01986]
118474089: 5.8S ribosomal RNA [K01986]
118474090: 5.8S ribosomal RNA [K01986]
118474091: 18S ribosomal RNA [K01979]
118474092: 18S ribosomal RNA [K01979]
118474093: 18S ribosomal RNA [K01979]
118474094: 18S ribosomal RNA [K01979]
118474095: 18S ribosomal RNA [K01979]
118474096: 18S ribosomal RNA [K01979]
118474097: 5.8S ribosomal RNA [K01986]
118474098: 18S ribosomal RNA [K01979]
118474099: 18S ribosomal RNA [K01979]
118474100: 18S ribosomal RNA [K01979]
118474101: 28S ribosomal RNA [K01982]
118474102: 28S ribosomal RNA [K01982]
118474103: 28S ribosomal RNA [K01982]
118474104: 28S ribosomal RNA [K01982]
118474105: 28S ribosomal RNA [K01982]
118474106: 28S ribosomal RNA [K01982]
118474107: 5.8S ribosomal RNA [K01986]
118474108: 28S ribosomal RNA [K01982]
118474109: 28S ribosomal RNA [K01982]
118474110: 5.8S ribosomal RNA [K01986]
118474111: 5.8S ribosomal RNA [K01986]
118474117: 5.8S ribosomal RNA [K01986]
118474118: 5.8S ribosomal RNA [K01986]
118474119: 5.8S ribosomal RNA [K01986]
118474120: 5.8S ribosomal RNA [K01986]
118474121: 5.8S ribosomal RNA [K01986]
118474122: 18S ribosomal RNA [K01979]
118474123: 18S ribosomal RNA [K01979]
118474124: 18S ribosomal RNA [K01979]
118474125: 18S ribosomal RNA [K01979]
118474126: 18S ribosomal RNA [K01979]
118474127: 5.8S ribosomal RNA [K01986]
118474128: 18S ribosomal RNA [K01979]
118474129: 18S ribosomal RNA [K01979]
118474130: 18S ribosomal RNA [K01979]
118474131: 28S ribosomal RNA [K01982]
118474132: 28S ribosomal RNA [K01982]
118474133: 28S ribosomal RNA [K01982]
118474134: 28S ribosomal RNA [K01982]
118474135: 28S ribosomal RNA [K01982]
118474136: 28S ribosomal RNA [K01982]
118474137: 5.8S ribosomal RNA [K01986]
118474139: 28S ribosomal RNA [K01982]
118474140: 5.8S ribosomal RNA [K01986]
118474141: 5.8S ribosomal RNA [K01986]
118474142: 5.8S ribosomal RNA [K01986]
118474143: 5.8S ribosomal RNA [K01986]
118474144: 5.8S ribosomal RNA [K01986]
118474145: 5.8S ribosomal RNA [K01986]
118474146: 5.8S ribosomal RNA [K01986]
118474147: 18S ribosomal RNA [K01979]
118474148: 18S ribosomal RNA [K01979]
118474149: 18S ribosomal RNA [K01979]
118474150: 18S ribosomal RNA [K01979]
118474151: 18S ribosomal RNA [K01979]
118474152: 18S ribosomal RNA [K01979]
118474153: 5.8S ribosomal RNA [K01986]
118474154: 18S ribosomal RNA [K01979]
118474155: 18S ribosomal RNA [K01979]
118474156: 18S ribosomal RNA [K01979]
118474157: 28S ribosomal RNA [K01982]
118474158: 28S ribosomal RNA [K01982]
118474159: 28S ribosomal RNA [K01982]
118474160: 28S ribosomal RNA [K01982]
118474161: 28S ribosomal RNA [K01982]
118474162: 28S ribosomal RNA [K01982]
118474163: 5.8S ribosomal RNA [K01986]
118474164: 28S ribosomal RNA [K01982]
118474165: 28S ribosomal RNA [K01982]
118474166: 28S ribosomal RNA [K01982]
118474167: 5.8S ribosomal RNA [K01986]
118474168: 5.8S ribosomal RNA [K01986]
118474169: 5.8S ribosomal RNA [K01986]
118474170: 5.8S ribosomal RNA [K01986]
118474171: 5.8S ribosomal RNA [K01986]
118474172: 5.8S ribosomal RNA [K01986]
118474173: 18S ribosomal RNA [K01979]
118474174: 18S ribosomal RNA [K01979]
118474175: 18S ribosomal RNA [K01979]
118474176: 18S ribosomal RNA [K01979]
118474177: 18S ribosomal RNA [K01979]
118474178: 18S ribosomal RNA [K01979]
118474179: 18S ribosomal RNA [K01979]
118474180: 18S ribosomal RNA [K01979]
118474181: 28S ribosomal RNA [K01982]
118474182: 28S ribosomal RNA [K01982]
118474183: 28S ribosomal RNA [K01982]
118474184: 28S ribosomal RNA [K01982]
118474185: 28S ribosomal RNA [K01982]
118474186: 5.8S ribosomal RNA [K01986]
118474187: 28S ribosomal RNA [K01982]
118474188: 28S ribosomal RNA [K01982]
118474189: 5.8S ribosomal RNA [K01986]
118474190: 5.8S ribosomal RNA [K01986]
118474191: 5.8S ribosomal RNA [K01986]
118474192: 5.8S ribosomal RNA [K01986]
118474193: 5.8S ribosomal RNA [K01986]
118474194: 5.8S ribosomal RNA [K01986]
118474195: 5.8S ribosomal RNA [K01986]
118474196: 18S ribosomal RNA [K01979]
118474197: 18S ribosomal RNA [K01979]
118474198: 18S ribosomal RNA [K01979]
118474199: 18S ribosomal RNA [K01979]
118474200: 18S ribosomal RNA [K01979]
118474201: 18S ribosomal RNA [K01979]
118474202: 5.8S ribosomal RNA [K01986]
118474203: 18S ribosomal RNA [K01979]
118474204: 18S ribosomal RNA [K01979]
118474205: 18S ribosomal RNA [K01979]
118474206: 28S ribosomal RNA [K01982]
118474207: 28S ribosomal RNA [K01982]
118474208: 28S ribosomal RNA [K01982]
118474209: 28S ribosomal RNA [K01982]
118474210: 28S ribosomal RNA [K01982]
118474211: 28S ribosomal RNA [K01982]
118474212: 28S ribosomal RNA [K01982]
118474213: 5.8S ribosomal RNA [K01986]
118474214: 28S ribosomal RNA [K01982]
118474216: 5.8S ribosomal RNA [K01986]
118474217: 5.8S ribosomal RNA [K01986]
118474243: 5.8S ribosomal RNA [K01986]
118474244: 5.8S ribosomal RNA [K01986]
118474245: 5.8S ribosomal RNA [K01986]
118474246: 5.8S ribosomal RNA [K01986]
118474247: 5.8S ribosomal RNA [K01986]
118474248: 18S ribosomal RNA [K01979]
118474249: 18S ribosomal RNA [K01979]
118474250: 18S ribosomal RNA [K01979]
118474251: 18S ribosomal RNA [K01979]
118474252: 18S ribosomal RNA [K01979]
118474253: 18S ribosomal RNA [K01979]
118474254: 5.8S ribosomal RNA [K01986]
118474255: 18S ribosomal RNA [K01979]
118474256: 28S ribosomal RNA [K01982]
118474257: 28S ribosomal RNA [K01982]
118474258: 28S ribosomal RNA [K01982]
118474259: 28S ribosomal RNA [K01982]
118474260: 28S ribosomal RNA [K01982]
118474261: 28S ribosomal RNA [K01982]
118474263: 5.8S ribosomal RNA [K01986]
118474264: 28S ribosomal RNA [K01982]
118474265: 28S ribosomal RNA [K01982]
118474266: 5.8S ribosomal RNA [K01986]
118474267: 5.8S ribosomal RNA [K01986]
118474268: 5.8S ribosomal RNA [K01986]
118474269: 5.8S ribosomal RNA [K01986]
118474270: 5.8S ribosomal RNA [K01986]
118474271: 5.8S ribosomal RNA [K01986]
118474272: 5.8S ribosomal RNA [K01986]
118474273: 18S ribosomal RNA [K01979]
118474274: 18S ribosomal RNA [K01979]
118474275: 18S ribosomal RNA [K01979]
118474276: 18S ribosomal RNA [K01979]
118474277: 18S ribosomal RNA [K01979]
118474278: 18S ribosomal RNA [K01979]
118474279: 5.8S ribosomal RNA [K01986]
118474280: 18S ribosomal RNA [K01979]
118474281: 18S ribosomal RNA [K01979]
118474282: 18S ribosomal RNA [K01979]
118474283: 28S ribosomal RNA [K01982]
118474284: 28S ribosomal RNA [K01982]
118474285: 28S ribosomal RNA [K01982]
118474286: 28S ribosomal RNA [K01982]
118474287: 28S ribosomal RNA [K01982]
118474288: 28S ribosomal RNA [K01982]
118474289: 28S ribosomal RNA [K01982]
118474290: 5.8S ribosomal RNA [K01986]
118474291: 28S ribosomal RNA [K01982]
118474292: 28S ribosomal RNA [K01982]
118474293: 5.8S ribosomal RNA [K01986]
118474294: 5.8S ribosomal RNA [K01986]
118474297: 5.8S ribosomal RNA [K01986]
118474298: 5.8S ribosomal RNA [K01986]
118474299: 5.8S ribosomal RNA [K01986]
118474300: 5.8S ribosomal RNA [K01986]
118474301: 18S ribosomal RNA [K01979]
118474302: 18S ribosomal RNA [K01979]
118474303: 18S ribosomal RNA [K01979]
118474304: 18S ribosomal RNA [K01979]
118474305: 18S ribosomal RNA [K01979]
118474306: 18S ribosomal RNA [K01979]
118474307: 18S ribosomal RNA [K01979]
118474308: 5.8S ribosomal RNA [K01986]
118474309: 18S ribosomal RNA [K01979]
118474310: 28S ribosomal RNA [K01982]
118474311: 28S ribosomal RNA [K01982]
118474312: 28S ribosomal RNA [K01982]
118474313: 28S ribosomal RNA [K01982]
118474314: 28S ribosomal RNA [K01982]
118474315: 28S ribosomal RNA [K01982]
118474316: 28S ribosomal RNA [K01982]
118474317: 28S ribosomal RNA [K01982]
118474318: 5.8S ribosomal RNA [K01986]
118474319: 5.8S ribosomal RNA [K01986]
118474320: 5.8S ribosomal RNA [K01986]
118474333: 30S ribosomal protein S7, chloroplastic [K02992]
118474334: 30S ribosomal protein S7, chloroplastic [K02992]
118474341: 5.8S ribosomal RNA [K01986]
118474342: 5.8S ribosomal RNA [K01986]
118474343: 5.8S ribosomal RNA [K01986]
118474344: 5.8S ribosomal RNA [K01986]
118474345: 18S ribosomal RNA [K01979]
118474346: 18S ribosomal RNA [K01979]
118474347: 18S ribosomal RNA [K01979]
118474348: 18S ribosomal RNA [K01979]
118474349: 18S ribosomal RNA [K01979]
118474350: 18S ribosomal RNA [K01979]
118474351: 18S ribosomal RNA [K01979]
118474352: 5.8S ribosomal RNA [K01986]
118474353: 18S ribosomal RNA [K01979]
118474354: 28S ribosomal RNA [K01982]
118474355: 28S ribosomal RNA [K01982]
118474356: 28S ribosomal RNA [K01982]
118474357: 28S ribosomal RNA [K01982]
118474358: 28S ribosomal RNA [K01982]
118474359: 28S ribosomal RNA [K01982]
118474360: 28S ribosomal RNA [K01982]
118474361: 28S ribosomal RNA [K01982]
118474363: 5.8S ribosomal RNA [K01986]
118474364: 5.8S ribosomal RNA [K01986]
118474365: 5.8S ribosomal RNA [K01986]
118474366: 5.8S ribosomal RNA [K01986]
118474367: 5.8S ribosomal RNA [K01986]
118474368: 5.8S ribosomal RNA [K01986]
118474369: 18S ribosomal RNA [K01979]
118474370: 18S ribosomal RNA [K01979]
118474371: 18S ribosomal RNA [K01979]
118474372: 18S ribosomal RNA [K01979]
118474373: 18S ribosomal RNA [K01979]
118474374: 18S ribosomal RNA [K01979]
118474375: 18S ribosomal RNA [K01979]
118474376: 28S ribosomal RNA [K01982]
118474377: 5.8S ribosomal RNA [K01986]
118474378: 28S ribosomal RNA [K01982]
118474379: 28S ribosomal RNA [K01982]
118474380: 28S ribosomal RNA [K01982]
118474381: 28S ribosomal RNA [K01982]
118474382: 28S ribosomal RNA [K01982]
118474384: 5.8S ribosomal RNA [K01986]
118474385: 5.8S ribosomal RNA [K01986]
118474386: 5.8S ribosomal RNA [K01986]
118474389: 5.8S ribosomal RNA [K01986]
118474390: 5.8S ribosomal RNA [K01986]
118474391: 5.8S ribosomal RNA [K01986]
118474392: 5.8S ribosomal RNA [K01986]
118474394: 18S ribosomal RNA [K01979]
118474395: 18S ribosomal RNA [K01979]
118474396: 18S ribosomal RNA [K01979]
118474397: 18S ribosomal RNA [K01979]
118474398: 18S ribosomal RNA [K01979]
118474399: 18S ribosomal RNA [K01979]
118474400: 5.8S ribosomal RNA [K01986]
118474401: 18S ribosomal RNA [K01979]
118474402: 28S ribosomal RNA [K01982]
118474403: 28S ribosomal RNA [K01982]
118474404: 28S ribosomal RNA [K01982]
118474405: 28S ribosomal RNA [K01982]
118474406: 28S ribosomal RNA [K01982]
118474407: 28S ribosomal RNA [K01982]
118474409: 5.8S ribosomal RNA [K01986]
118474410: 28S ribosomal RNA [K01982]
118474411: 5.8S ribosomal RNA [K01986]
118474412: 5.8S ribosomal RNA [K01986]
118474415: 5.8S ribosomal RNA [K01986]
118474416: 5.8S ribosomal RNA [K01986]
118474417: 5.8S ribosomal RNA [K01986]
118474418: 5.8S ribosomal RNA [K01986]
118474419: 18S ribosomal RNA [K01979]
118474420: 18S ribosomal RNA [K01979]
118474421: 18S ribosomal RNA [K01979]
118474422: 18S ribosomal RNA [K01979]
118474423: 18S ribosomal RNA [K01979]
118474424: 18S ribosomal RNA [K01979]
118474425: 18S ribosomal RNA [K01979]
118474426: 5.8S ribosomal RNA [K01986]
118474427: 18S ribosomal RNA [K01979]
118474428: 28S ribosomal RNA [K01982]
118474429: 28S ribosomal RNA [K01982]
118474430: 28S ribosomal RNA [K01982]
118474431: 28S ribosomal RNA [K01982]
118474432: 28S ribosomal RNA [K01982]
118474433: 28S ribosomal RNA [K01982]
118474434: 28S ribosomal RNA [K01982]
118474435: 28S ribosomal RNA [K01982]
118474436: 5.8S ribosomal RNA [K01986]
118474437: 5.8S ribosomal RNA [K01986]
118474438: 5.8S ribosomal RNA [K01986]
118474464: 5S ribosomal RNA [K01981]
118474465: 5S ribosomal RNA [K01981]
118474466: 5S ribosomal RNA [K01981]
118474467: 5S ribosomal RNA [K01981]
118474468: 5S ribosomal RNA [K01981]
118474469: 5S ribosomal RNA [K01981]
118474470: 5S ribosomal RNA [K01981]
118474471: 5S ribosomal RNA [K01981]
118474472: 5S ribosomal RNA [K01981]
118474473: 5S ribosomal RNA [K01981]
118474474: 5S ribosomal RNA [K01981]
118474475: 5S ribosomal RNA [K01981]
118474476: 5S ribosomal RNA [K01981]
118474477: 5S ribosomal RNA [K01981]
118474478: 5S ribosomal RNA [K01981]
118474479: 5S ribosomal RNA [K01981]
118474480: 5S ribosomal RNA [K01981]
118474481: 5S ribosomal RNA [K01981]
118474482: 5S ribosomal RNA [K01981]
118474483: 5S ribosomal RNA [K01981]
118474484: 5S ribosomal RNA [K01981]
118474485: 5S ribosomal RNA [K01981]
118474486: 5S ribosomal RNA [K01981]
118474487: 5S ribosomal RNA [K01981]
118474488: 5S ribosomal RNA [K01981]
118474489: 5S ribosomal RNA [K01981]
118474490: 5S ribosomal RNA [K01981]
118474491: 5S ribosomal RNA [K01981]
118474492: 5S ribosomal RNA [K01981]
118474493: 5S ribosomal RNA [K01981]
118474494: 5S ribosomal RNA [K01981]
118474495: 5S ribosomal RNA [K01981]
118474496: 5S ribosomal RNA [K01981]
118474497: 5S ribosomal RNA [K01981]
118474498: 5S ribosomal RNA [K01981]
118474499: 5S ribosomal RNA [K01981]
118474500: 5S ribosomal RNA [K01981]
118474501: 5S ribosomal RNA [K01981]
118474502: 5S ribosomal RNA [K01981]
118474503: 5S ribosomal RNA [K01981]
118474504: 5S ribosomal RNA [K01981]
118474505: 5S ribosomal RNA [K01981]
118474506: 5S ribosomal RNA [K01981]
118474507: 5S ribosomal RNA [K01981]
118474508: 5S ribosomal RNA [K01981]
118474509: 5S ribosomal RNA [K01981]
118474510: 5S ribosomal RNA [K01981]
118474511: 5S ribosomal RNA [K01981]
118474512: 5S ribosomal RNA [K01981]
118474513: 5S ribosomal RNA [K01981]
118474514: 5S ribosomal RNA [K01981]
118474515: 5S ribosomal RNA [K01981]
118474516: 5S ribosomal RNA [K01981]
118474517: 5S ribosomal RNA [K01981]
118474518: 5S ribosomal RNA [K01981]
118474519: 5S ribosomal RNA [K01981]
118474520: 5S ribosomal RNA [K01981]
118474521: 5S ribosomal RNA [K01981]
118474522: 5S ribosomal RNA [K01981]
118474523: 5S ribosomal RNA [K01981]
118474524: 5S ribosomal RNA [K01981]
118474525: 5S ribosomal RNA [K01981]
118474526: 5S ribosomal RNA [K01981]
118474527: 5S ribosomal RNA [K01981]
118474528: 5S ribosomal RNA [K01981]
118474529: 5S ribosomal RNA [K01981]
118474530: 5S ribosomal RNA [K01981]
118474531: 5S ribosomal RNA [K01981]
118474532: 5S ribosomal RNA [K01981]
118474533: 5S ribosomal RNA [K01981]
118474534: 5S ribosomal RNA [K01981]
118474535: 5S ribosomal RNA [K01981]
118474536: 5S ribosomal RNA [K01981]
118474537: 5S ribosomal RNA [K01981]
118474538: 5S ribosomal RNA [K01981]
118474539: 5S ribosomal RNA [K01981]
118474540: 5S ribosomal RNA [K01981]
118474541: 5S ribosomal RNA [K01981]
118474542: 5S ribosomal RNA [K01981]
118474543: 5S ribosomal RNA [K01981]
118474544: 5S ribosomal RNA [K01981]
118474545: 5S ribosomal RNA [K01981]
118474546: 5S ribosomal RNA [K01981]
118474547: 5S ribosomal RNA [K01981]
118474548: 5S ribosomal RNA [K01981]
118474549: 5S ribosomal RNA [K01981]
118474550: 5S ribosomal RNA [K01981]
118474551: 5S ribosomal RNA [K01981]
118474552: 5S ribosomal RNA [K01981]
118474553: 5S ribosomal RNA [K01981]
118474554: 5S ribosomal RNA [K01981]
118474555: 5S ribosomal RNA [K01981]
118474556: 5S ribosomal RNA [K01981]
118474557: 5S ribosomal RNA [K01981]
118474558: 5S ribosomal RNA [K01981]
118474559: 5S ribosomal RNA [K01981]
118474560: 5S ribosomal RNA [K01981]
118474561: 5S ribosomal RNA [K01981]
118474562: 5S ribosomal RNA [K01981]
118474563: 5S ribosomal RNA [K01981]
118474564: 5S ribosomal RNA [K01981]
118474565: 5S ribosomal RNA [K01981]
118474566: 5S ribosomal RNA [K01981]
118474567: 5S ribosomal RNA [K01981]
118474568: 5S ribosomal RNA [K01981]
118474569: 5S ribosomal RNA [K01981]
118474570: 5S ribosomal RNA [K01981]
118474571: 5S ribosomal RNA [K01981]
118474572: 5S ribosomal RNA [K01981]
118474573: 5S ribosomal RNA [K01981]
118474574: 5S ribosomal RNA [K01981]
118474575: 5S ribosomal RNA [K01981]
118474576: 5S ribosomal RNA [K01981]
118474577: 5S ribosomal RNA [K01981]
118474578: 5S ribosomal RNA [K01981]
118474579: 5S ribosomal RNA [K01981]
118474580: 5S ribosomal RNA [K01981]
118474581: 5S ribosomal RNA [K01981]
118474582: 5S ribosomal RNA [K01981]
118474583: 5S ribosomal RNA [K01981]
118474584: 5S ribosomal RNA [K01981]
118474585: 5S ribosomal RNA [K01981]
118474586: 5S ribosomal RNA [K01981]
118474587: 5S ribosomal RNA [K01981]
118474588: 5S ribosomal RNA [K01981]
118474589: 5S ribosomal RNA [K01981]
118474590: 5S ribosomal RNA [K01981]
118474592: 5S ribosomal RNA [K01981]
118474593: 5S ribosomal RNA [K01981]
118474594: 5S ribosomal RNA [K01981]
118474595: 5S ribosomal RNA [K01981]
118474596: 5S ribosomal RNA [K01981]
118474597: 5S ribosomal RNA [K01981]
118474598: 5S ribosomal RNA [K01981]
118474599: 5S ribosomal RNA [K01981]
118474600: 5S ribosomal RNA [K01981]
118474601: 5S ribosomal RNA [K01981]
118474602: 5S ribosomal RNA [K01981]
118474603: 5S ribosomal RNA [K01981]
118474604: 5S ribosomal RNA [K01981]
118474605: 5S ribosomal RNA [K01981]
118474606: 5S ribosomal RNA [K01981]
118474607: 5S ribosomal RNA [K01981]
118474608: 5S ribosomal RNA [K01981]
118474609: 5S ribosomal RNA [K01981]
118474610: 5S ribosomal RNA [K01981]
118474611: 5S ribosomal RNA [K01981]
118474612: 5S ribosomal RNA [K01981]
118474613: 5S ribosomal RNA [K01981]
118474614: 5S ribosomal RNA [K01981]
118474615: 5S ribosomal RNA [K01981]
118474616: 5S ribosomal RNA [K01981]
118474617: 5S ribosomal RNA [K01981]
118474618: 5S ribosomal RNA [K01981]
118474619: 5S ribosomal RNA [K01981]
118474621: 5S ribosomal RNA [K01981]
118474622: 5S ribosomal RNA [K01981]
118474623: 5S ribosomal RNA [K01981]
118474624: 5S ribosomal RNA [K01981]
118474625: 5S ribosomal RNA [K01981]
118474626: 5S ribosomal RNA [K01981]
118474627: 5S ribosomal RNA [K01981]
118474628: 5S ribosomal RNA [K01981]
118474629: 5S ribosomal RNA [K01981]
118474630: 5S ribosomal RNA [K01981]
118474631: 5S ribosomal RNA [K01981]
118474632: 5S ribosomal RNA [K01981]
118474633: 5S ribosomal RNA [K01981]
118474634: 5S ribosomal RNA [K01981]
118474635: 5S ribosomal RNA [K01981]
118474636: 5S ribosomal RNA [K01981]
118474637: 5S ribosomal RNA [K01981]
118474638: 5S ribosomal RNA [K01981]
118474639: 5S ribosomal RNA [K01981]
118474640: 5S ribosomal RNA [K01981]
118474641: 5S ribosomal RNA [K01981]
118474642: 5S ribosomal RNA [K01981]
118474643: 5S ribosomal RNA [K01981]
118474644: 5S ribosomal RNA [K01981]
118474645: 5S ribosomal RNA [K01981]
118474646: 5S ribosomal RNA [K01981]
118474647: 5S ribosomal RNA [K01981]
118474648: 5S ribosomal RNA [K01981]
118474649: 5S ribosomal RNA [K01981]
118474650: 5S ribosomal RNA [K01981]
118474651: 5S ribosomal RNA [K01981]
118474652: 5S ribosomal RNA [K01981]
118474653: 5S ribosomal RNA [K01981]
118474654: 5S ribosomal RNA [K01981]
118474655: 5.8S ribosomal RNA [K01986]
118474656: 5.8S ribosomal RNA [K01986]
118474657: 5.8S ribosomal RNA [K01986]
118474658: 18S ribosomal RNA [K01979]
118474659: 18S ribosomal RNA [K01979]
118474660: 18S ribosomal RNA [K01979]
118474661: 18S ribosomal RNA [K01979]
118474662: 18S ribosomal RNA [K01979]
118474663: 18S ribosomal RNA [K01979]
118474664: 18S ribosomal RNA [K01979]
118474665: 5.8S ribosomal RNA [K01986]
118474666: 28S ribosomal RNA [K01982]
118474667: 28S ribosomal RNA [K01982]
118474668: 28S ribosomal RNA [K01982]
118474669: 28S ribosomal RNA [K01982]
118474670: 28S ribosomal RNA [K01982]
118474671: 28S ribosomal RNA [K01982]
118474672: 28S ribosomal RNA [K01982]
118474674: 5.8S ribosomal RNA [K01986]
118474675: 5.8S ribosomal RNA [K01986]
118474676: 5.8S ribosomal RNA [K01986]
118474678: 5.8S ribosomal RNA [K01986]
118474679: 5.8S ribosomal RNA [K01986]
118474680: 5.8S ribosomal RNA [K01986]
118474681: 18S ribosomal RNA [K01979]
118474682: 18S ribosomal RNA [K01979]
118474683: 18S ribosomal RNA [K01979]
118474684: 18S ribosomal RNA [K01979]
118474685: 18S ribosomal RNA [K01979]
118474686: 18S ribosomal RNA [K01979]
118474687: 5.8S ribosomal RNA [K01986]
118474688: 28S ribosomal RNA [K01982]
118474689: 28S ribosomal RNA [K01982]
118474690: 28S ribosomal RNA [K01982]
118474691: 28S ribosomal RNA [K01982]
118474692: 28S ribosomal RNA [K01982]
118474693: 28S ribosomal RNA [K01982]
118474694: 28S ribosomal RNA [K01982]
118474695: 28S ribosomal RNA [K01982]
118474696: 5.8S ribosomal RNA [K01986]
118474697: 5.8S ribosomal RNA [K01986]
118474698: 5.8S ribosomal RNA [K01986]
118474716: 30S ribosomal protein S7, chloroplastic [K02992]
118474725: ribosomal protein S3, mitochondrial isoform X1 [K02982]
118474738: 30S ribosomal protein S7, chloroplastic [K02992]
118474762: 30S ribosomal protein S7, chloroplastic [K02992]
118474793: 5.8S ribosomal RNA [K01986]
118474794: 5.8S ribosomal RNA [K01986]
118474795: 5.8S ribosomal RNA [K01986]
118474796: 5.8S ribosomal RNA [K01986]
118474797: 18S ribosomal RNA [K01979]
118474798: 18S ribosomal RNA [K01979]
118474799: 18S ribosomal RNA [K01979]
118474800: 18S ribosomal RNA [K01979]
118474801: 18S ribosomal RNA [K01979]
118474802: 18S ribosomal RNA [K01979]
118474803: 18S ribosomal RNA [K01979]
118474804: 5.8S ribosomal RNA [K01986]
118474805: 28S ribosomal RNA [K01982]
118474806: 28S ribosomal RNA [K01982]
118474807: 28S ribosomal RNA [K01982]
118474808: 28S ribosomal RNA [K01982]
118474809: 28S ribosomal RNA [K01982]
118474810: 28S ribosomal RNA [K01982]
118474811: 28S ribosomal RNA [K01982]
118474812: 28S ribosomal RNA [K01982]
118474813: 5.8S ribosomal RNA [K01986]
118474814: 5.8S ribosomal RNA [K01986]
118474815: 5.8S ribosomal RNA [K01986]
118474884: 30S ribosomal protein S7, chloroplastic [K02992]
118474891: 5.8S ribosomal RNA [K01986]
118474892: 5.8S ribosomal RNA [K01986]
118474893: 5.8S ribosomal RNA [K01986]
118474894: 18S ribosomal RNA [K01979]
118474895: 18S ribosomal RNA [K01979]
118474896: 18S ribosomal RNA [K01979]
118474897: 18S ribosomal RNA [K01979]
118474898: 18S ribosomal RNA [K01979]
118474899: 18S ribosomal RNA [K01979]
118474900: 18S ribosomal RNA [K01979]
118474901: 28S ribosomal RNA [K01982]
118474902: 28S ribosomal RNA [K01982]
118474903: 28S ribosomal RNA [K01982]
118474904: 28S ribosomal RNA [K01982]
118474905: 28S ribosomal RNA [K01982]
118474906: 5.8S ribosomal RNA [K01986]
118474907: 5.8S ribosomal RNA [K01986]
118474908: 5.8S ribosomal RNA [K01986]
118474909: 5.8S ribosomal RNA [K01986]
118474910: 5.8S ribosomal RNA [K01986]
118474911: 18S ribosomal RNA [K01979]
118474912: 18S ribosomal RNA [K01979]
118474913: 18S ribosomal RNA [K01979]
118474914: 18S ribosomal RNA [K01979]
118474915: 18S ribosomal RNA [K01979]
118474916: 18S ribosomal RNA [K01979]
118474917: 28S ribosomal RNA [K01982]
118474918: 5.8S ribosomal RNA [K01986]
118474919: 28S ribosomal RNA [K01982]
118474920: 28S ribosomal RNA [K01982]
118474921: 28S ribosomal RNA [K01982]
118474922: 28S ribosomal RNA [K01982]
118474923: 28S ribosomal RNA [K01982]
118474924: 28S ribosomal RNA [K01982]
118474925: 5.8S ribosomal RNA [K01986]
118474926: 5.8S ribosomal RNA [K01986]
118474927: 5.8S ribosomal RNA [K01986]
118474928: 5.8S ribosomal RNA [K01986]
118474929: 5.8S ribosomal RNA [K01986]
118474930: 5.8S ribosomal RNA [K01986]
118474931: 5.8S ribosomal RNA [K01986]
118474932: 18S ribosomal RNA [K01979]
118474933: 18S ribosomal RNA [K01979]
118474934: 18S ribosomal RNA [K01979]
118474935: 18S ribosomal RNA [K01979]
118474936: 18S ribosomal RNA [K01979]
118474937: 18S ribosomal RNA [K01979]
118474938: 18S ribosomal RNA [K01979]
118474939: 5.8S ribosomal RNA [K01986]
118474940: 28S ribosomal RNA [K01982]
118474941: 28S ribosomal RNA [K01982]
118474942: 28S ribosomal RNA [K01982]
118474943: 28S ribosomal RNA [K01982]
118474944: 28S ribosomal RNA [K01982]
118474945: 28S ribosomal RNA [K01982]
118474946: 28S ribosomal RNA [K01982]
118474948: 5.8S ribosomal RNA [K01986]
118474949: 5.8S ribosomal RNA [K01986]
118474950: 5.8S ribosomal RNA [K01986]
118474953: ribosomal protein S3, mitochondrial isoform X1 [K02982]
118474967: 5.8S ribosomal RNA [K01986]
118474968: 5.8S ribosomal RNA [K01986]
118474969: 5.8S ribosomal RNA [K01986]
118474970: 18S ribosomal RNA [K01979]
118474971: 18S ribosomal RNA [K01979]
118474972: 18S ribosomal RNA [K01979]
118474973: 18S ribosomal RNA [K01979]
118474974: 18S ribosomal RNA [K01979]
118474975: 28S ribosomal RNA [K01982]
118474976: 5.8S ribosomal RNA [K01986]
118474977: 28S ribosomal RNA [K01982]
118474978: 28S ribosomal RNA [K01982]
118474979: 28S ribosomal RNA [K01982]
118474980: 28S ribosomal RNA [K01982]
118474981: 28S ribosomal RNA [K01982]
118474982: 28S ribosomal RNA [K01982]
118474983: 5.8S ribosomal RNA [K01986]
118474984: 5.8S ribosomal RNA [K01986]
118474985: 40S ribosomal protein S26-like [K02976]
118474988: 5.8S ribosomal RNA [K01986]
118474989: 5.8S ribosomal RNA [K01986]
118474990: 18S ribosomal RNA [K01979]
118474991: 18S ribosomal RNA [K01979]
118474992: 18S ribosomal RNA [K01979]
118474993: 18S ribosomal RNA [K01979]
118474994: 18S ribosomal RNA [K01979]
118474995: 18S ribosomal RNA [K01979]
118474996: 28S ribosomal RNA [K01982]
118474997: 28S ribosomal RNA [K01982]
118474998: 5.8S ribosomal RNA [K01986]
118474999: 28S ribosomal RNA [K01982]
118475000: 28S ribosomal RNA [K01982]
118475001: 28S ribosomal RNA [K01982]
118475002: 28S ribosomal RNA [K01982]
118475003: 28S ribosomal RNA [K01982]
118475004: 5.8S ribosomal RNA [K01986]
118475005: 5.8S ribosomal RNA [K01986]
118475006: 5.8S ribosomal RNA [K01986]
118475017: 30S ribosomal protein S7, chloroplastic [K02992]
118475033: 30S ribosomal protein S7, chloroplastic [K02992]
118475043: 5.8S ribosomal RNA [K01986]
118475044: 5.8S ribosomal RNA [K01986]
118475045: 18S ribosomal RNA [K01979]
118475046: 18S ribosomal RNA [K01979]
118475047: 18S ribosomal RNA [K01979]
118475048: 18S ribosomal RNA [K01979]
118475049: 18S ribosomal RNA [K01979]
118475050: 18S ribosomal RNA [K01979]
118475052: 28S ribosomal RNA [K01982]
118475053: 28S ribosomal RNA [K01982]
118475054: 5.8S ribosomal RNA [K01986]
118475055: 28S ribosomal RNA [K01982]
118475056: 28S ribosomal RNA [K01982]
118475057: 28S ribosomal RNA [K01982]
118475058: 28S ribosomal RNA [K01982]
118475059: 5.8S ribosomal RNA [K01986]
118475060: 5.8S ribosomal RNA [K01986]
118475061: 5.8S ribosomal RNA [K01986]
118475079: 30S ribosomal protein S7, chloroplastic [K02992]
118475086: 5.8S ribosomal RNA [K01986]
118475087: 5.8S ribosomal RNA [K01986]
118475088: 5.8S ribosomal RNA [K01986]
118475089: 18S ribosomal RNA [K01979]
118475090: 18S ribosomal RNA [K01979]
118475091: 18S ribosomal RNA [K01979]
118475092: 18S ribosomal RNA [K01979]
118475093: 18S ribosomal RNA [K01979]
118475094: 18S ribosomal RNA [K01979]
118475095: 28S ribosomal RNA [K01982]
118475096: 5.8S ribosomal RNA [K01986]
118475097: 28S ribosomal RNA [K01982]
118475098: 28S ribosomal RNA [K01982]
118475099: 28S ribosomal RNA [K01982]
118475100: 28S ribosomal RNA [K01982]
118475101: 28S ribosomal RNA [K01982]
118475102: 5.8S ribosomal RNA [K01986]
118475103: 5.8S ribosomal RNA [K01986]
118475104: 5.8S ribosomal RNA [K01986]
118475112: 5S ribosomal RNA [K01981]
118475113: 5S ribosomal RNA [K01981]
118475114: 5S ribosomal RNA [K01981]
118475115: 5S ribosomal RNA [K01981]
118475116: 5S ribosomal RNA [K01981]
118475117: 5S ribosomal RNA [K01981]
118475119: 5S ribosomal RNA [K01981]
118475120: 5S ribosomal RNA [K01981]
118475121: 5S ribosomal RNA [K01981]
118475122: 5S ribosomal RNA [K01981]
118475123: 5S ribosomal RNA [K01981]
118475124: 5S ribosomal RNA [K01981]
118475125: 5S ribosomal RNA [K01981]
118475126: 5S ribosomal RNA [K01981]
118475127: 5S ribosomal RNA [K01981]
118475128: 5S ribosomal RNA [K01981]
118475129: 5S ribosomal RNA [K01981]
118475130: 5S ribosomal RNA [K01981]
118475131: 5S ribosomal RNA [K01981]
118475132: 5S ribosomal RNA [K01981]
118475133: 5S ribosomal RNA [K01981]
118475134: 5S ribosomal RNA [K01981]
118475135: 5S ribosomal RNA [K01981]
118475136: 5S ribosomal RNA [K01981]
118475137: 5S ribosomal RNA [K01981]
118475138: 5S ribosomal RNA [K01981]
118475139: 5S ribosomal RNA [K01981]
118475140: 5S ribosomal RNA [K01981]
118475141: 5S ribosomal RNA [K01981]
118475142: 5S ribosomal RNA [K01981]
118475143: 5S ribosomal RNA [K01981]
118475144: 5S ribosomal RNA [K01981]
118475145: 5S ribosomal RNA [K01981]
118475146: 5S ribosomal RNA [K01981]
118475147: 5S ribosomal RNA [K01981]
118475148: 5S ribosomal RNA [K01981]
118475149: 5S ribosomal RNA [K01981]
118475150: 5S ribosomal RNA [K01981]
118475151: 5S ribosomal RNA [K01981]
118475152: 5S ribosomal RNA [K01981]
118475153: 5S ribosomal RNA [K01981]
118475154: 5S ribosomal RNA [K01981]
118475155: 5S ribosomal RNA [K01981]
118475156: 5S ribosomal RNA [K01981]
118475157: 5S ribosomal RNA [K01981]
118475158: 5S ribosomal RNA [K01981]
118475159: 5S ribosomal RNA [K01981]
118475160: 5S ribosomal RNA [K01981]
118475161: 5S ribosomal RNA [K01981]
118475162: 5S ribosomal RNA [K01981]
118475163: 5S ribosomal RNA [K01981]
118475164: 5S ribosomal RNA [K01981]
118475165: 5S ribosomal RNA [K01981]
118475166: 5S ribosomal RNA [K01981]
118475167: 5S ribosomal RNA [K01981]
118475168: 5S ribosomal RNA [K01981]
118475169: 5S ribosomal RNA [K01981]
118475170: 5S ribosomal RNA [K01981]
118475171: 5S ribosomal RNA [K01981]
118475172: 5S ribosomal RNA [K01981]
118475173: 5S ribosomal RNA [K01981]
118475174: 5S ribosomal RNA [K01981]
118475175: 5S ribosomal RNA [K01981]
118475176: 5S ribosomal RNA [K01981]
118475177: 5S ribosomal RNA [K01981]
118475178: 5S ribosomal RNA [K01981]
118475179: 5S ribosomal RNA [K01981]
118475180: 5S ribosomal RNA [K01981]
118475181: 5S ribosomal RNA [K01981]
118475182: 5S ribosomal RNA [K01981]
